Biotin metabolism - Quillaja saponaria (soapbark tree)
KEGG pathway qsa00780
Organism: Quillaja saponaria (soapbark tree) (Eukaryotes > Plants > Eudicots > Quillaja family)
Projected from a reference pathway through KEGG orthologs, so not all of it need apply to this organism.
Class: Metabolism > Metabolism of cofactors and vitamins

Biotin biosynthesis, pimeloyl-ACP/CoA => biotin (module M00123, complete in this genome):
1. Pimeloyl-[acyl-carrier protein] => 8-Amino-7-oxononanoate. Pimeloyl-[acyl-carrier protein] + L-Alanine <=> 8-Amino-7-oxononanoate + Acyl-carrier protein + CO2 (R10124, EC 2.3.1.47). Catalysed by 8-amino-7-oxononanoate synthase: O6P43_029827.
2. New starting compound: Pimeloyl-CoA => 8-Amino-7-oxononanoate. Pimeloyl-CoA + L-Alanine <=> 8-Amino-7-oxononanoate + CoA + CO2 (R03210, EC 2.3.1.47). Catalysed by 8-amino-7-oxononanoate synthase: O6P43_029827.
3. 8-Amino-7-oxononanoate => 7,8-Diaminononanoate. S-Adenosyl-L-methionine + 8-Amino-7-oxononanoate <=> S-Adenosyl-4-methylthio-2-oxobutanoate + 7,8-Diaminononanoate (R03231, EC 2.6.1.62). Catalysed by bifunctional dethiobiotin synthetase / spermidine---8-amino-7-oxononanoate transaminase: O6P43_002883.
4. 7,8-Diaminononanoate => Dethiobiotin. ATP + 7,8-Diaminononanoate + CO2 <=> ADP + Orthophosphate + Dethiobiotin (R03182, EC 6.3.3.3). Catalysed by bifunctional dethiobiotin synthetase / spermidine---8-amino-7-oxononanoate transaminase: O6P43_002883.
5. Dethiobiotin => Biotin. Dethiobiotin + Sulfur donor + 2 S-Adenosyl-L-methionine + 2 e- + 2 H+ <=> Biotin + 2 L-Methionine + 2 5'-Deoxyadenosine (R01078, EC 2.8.1.6). Catalysed by biotin synthase: O6P43_020263.

Pimeloyl-ACP biosynthesis, BioC-BioH pathway, malonyl-ACP => pimeloyl-ACP (module M00572, partly present):
1. Malonyl-[acyl-carrier protein] => Malonyl-[acp] methyl ester. Reaction R09543. No gene is listed for this step.
2. Malonyl-[acp] methyl ester => 3-Ketoglutaryl-[acp] methyl ester. Malonyl-[acp] methyl ester + Malonyl-[acyl-carrier protein] <=> 3-Ketoglutaryl-[acp] methyl ester + CO2 + Acyl-carrier protein (R10115, EC 2.3.1.179). Catalysed by 3-oxoacyl-[acyl-carrier-protein] synthase II: O6P43_034360, O6P43_024061, O6P43_002630, O6P43_012940, O6P43_020772, O6P43_032110, O6P43_022519.
3. 3-Ketoglutaryl-[acp] methyl ester => 3-Hydroxyglutaryl-[acp] methyl ester. 3-Ketoglutaryl-[acp] methyl ester + NADPH + H+ <=> 3-Hydroxyglutaryl-[acp] methyl ester + NADP+ (R10116, EC 1.1.1.100). Catalysed by 3-oxoacyl-[acyl-carrier protein] reductase: O6P43_016869, O6P43_023887, O6P43_009842, O6P43_030566, O6P43_006155, O6P43_006156, O6P43_022580.
4. 3-Hydroxyglutaryl-[acp] methyl ester => Enoylglutaryl-[acp] methyl ester. 3-Hydroxyglutaryl-[acp] methyl ester <=> Enoylglutaryl-[acp] methyl ester + H2O (R10117, EC 4.2.1.59). Catalysed by 3-hydroxyacyl-[acyl-carrier-protein] dehydratase: O6P43_012309, O6P43_031588.
5. Enoylglutaryl-[acp] methyl ester => Glutaryl-[acp] methyl ester. Enoylglutaryl-[acp] methyl ester + NADPH + H+ <=> Glutaryl-[acp] methyl ester + NADP+ (R10118, EC 1.3.1.10). Catalysed by enoyl-[acyl-carrier protein] reductase I: O6P43_023731, O6P43_009480, O6P43_002490.
6. Glutaryl-[acp] methyl ester => 3-Ketopimeloyl-[acp] methyl ester. Glutaryl-[acp] methyl ester + Malonyl-[acyl-carrier protein] <=> 3-Ketopimeloyl-[acp] methyl ester + CO2 + Acyl-carrier protein (R10119, EC 2.3.1.179). Catalysed by 3-oxoacyl-[acyl-carrier-protein] synthase II: O6P43_034360, O6P43_024061, O6P43_002630, O6P43_012940, O6P43_020772, O6P43_032110, O6P43_022519.
7. 3-Ketopimeloyl-[acp] methyl ester => 3-Hydroxypimeloyl-[acp] methyl ester. 3-Ketopimeloyl-[acp] methyl ester + NADPH + H+ <=> 3-Hydroxypimeloyl-[acp] methyl ester + NADP+ (R10120, EC 1.1.1.100). Catalysed by 3-oxoacyl-[acyl-carrier protein] reductase: O6P43_016869, O6P43_023887, O6P43_009842, O6P43_030566, O6P43_006155, O6P43_006156, O6P43_022580.
8. 3-Hydroxypimeloyl-[acp] methyl ester => Enoylpimeloyl-[acp] methyl ester. 3-Hydroxypimeloyl-[acp] methyl ester <=> Enoylpimeloyl-[acp] methyl ester + H2O (R10121, EC 4.2.1.59). Catalysed by 3-hydroxyacyl-[acyl-carrier-protein] dehydratase: O6P43_012309, O6P43_031588.
9. Enoylpimeloyl-[acp] methyl ester => Pimeloyl-[acyl-carrier protein] methyl ester. Enoylpimeloyl-[acp] methyl ester + NADPH + H+ <=> Pimeloyl-[acyl-carrier protein] methyl ester + NADP+ (R10122, EC 1.3.1.10). Catalysed by enoyl-[acyl-carrier protein] reductase I: O6P43_023731, O6P43_009480, O6P43_002490.
10. Pimeloyl-[acyl-carrier protein] methyl ester => Pimeloyl-[acyl-carrier protein]. Reaction R09725. No gene is listed for this step.

Further reactions:
- 8-Amino-7-(carboxyamino)nonanoate => Dethiobiotin. 8-Amino-7-(carboxyamino)nonanoate + ATP <=> Dethiobiotin + ADP + Orthophosphate (R12934, EC 6.3.3.3). Catalysed by bifunctional dethiobiotin synthetase / spermidine---8-amino-7-oxononanoate transaminase: O6P43_002883.
- 8-Amino-7-oxononanoate => 7,8-Diaminononanoate. Spermidine + 8-Amino-7-oxononanoate <=> N-(3-Aminopropyl)-4-aminobutanal + 7,8-Diaminononanoate (R13517, EC 2.6.1.127). Catalysed by bifunctional dethiobiotin synthetase / spermidine---8-amino-7-oxononanoate transaminase: O6P43_002883.
- Biotin => Biotinyl-5'-AMP. ATP + Biotin <=> Diphosphate + Biotinyl-5'-AMP (R01074, EC 6.3.4.10, 6.3.4.11, 6.3.4.15, 6.3.4.9). Catalysed by biotin---protein ligase: O6P43_015225.
- Biotinyl-5'-AMP => Holo-[carboxylase]. Biotinyl-5'-AMP + Apo-[carboxylase] <=> AMP + Holo-[carboxylase] (R05145, EC 6.3.4.10, 6.3.4.11, 6.3.4.15, 6.3.4.9). Catalysed by biotin---protein ligase: O6P43_015225.

Modules complete in this genome:
- Biotin biosynthesis, pimeloyl-ACP/CoA => biotin (M00123)
